One subsystem of EMBL GEMs Lishizhenia tianjinensis CGMCC 1 7005, a genome-scale metabolic model of Lishizhenia tianjinensis CGMCC 1 7005: 8 reactions and 7 genes.
The model file names no subsystems; reactions are grouped by the subsystem or pathway that their identifiers have in BiGG, VMH, KEGG or MetaCyc, so a group may be only a fragment of its pathway.

1. D-serine dehydrogenase
   Nicotinamide adenine dinucleotide phosphate + D-Serine ⇌ 2-Aminomalonate semialdehyde + H+ + Nicotinamide adenine dinucleotide phosphate - reduced  (cytosol)
   Genes: WP_090248793.1

2. L-serine dehydrogenase, EC 1.1.1.276
   Nicotinamide adenine dinucleotide phosphate + L-Serine ⇌ 2-Aminomalonate semialdehyde + H+ + Nicotinamide adenine dinucleotide phosphate - reduced  (cytosol)
   Genes: WP_090248793.1

3. Glycerate kinase, EC 2.7.1.31
   ATP + (R)-Glycerate → D-Glycerate 2-phosphate + ADP + H+  (cytosol)

4. Phosphoglycerate dehydrogenase, EC 1.1.1.95
   3-Phospho-D-glycerate + Nicotinamide adenine dinucleotide → 3-Phosphohydroxypyruvate + H+ + Nicotinamide adenine dinucleotide - reduced  (cytosol)
   Genes: WP_090247586.1 or WP_090248167.1

5. Phosphoserine transaminase, EC 2.6.1.52
   3-Phosphohydroxypyruvate + L-Glutamate → 2-Oxoglutarate + O-Phospho-L-serine  (cytosol)
   Genes: WP_090245751.1

6. Phosphoserine phosphatase (L-serine), EC 3.1.3.3
   H2O + O-Phospho-L-serine → Phosphate + L-Serine  (cytosol)

7. Glycine hydroxymethyltransferase, reversible, EC 2.1.2.1
   L-Serine + 5,6,7,8-Tetrahydrofolate ⇌ Glycine + H2O + 5,10-Methylenetetrahydrofolate  (cytosol)
   Genes: WP_090245971.1

8. Glycine C-acetyltransferase, EC 2.3.1.37
   Acetyl-CoA + Glycine ⇌ L-2-Amino-3-oxobutanoate + Coenzyme A  (cytosol)
   Genes: WP_090247533.1 or WP_090252795.1

Subsystem: Glycine and Serine Metabolism